1,4-dihydroxy-2-naphthoate biosynthesis in Endozoicomonas montiporae

Class: Quinol/quinone metabolism. Proteins placed by automatic annotation (unreviewed entries).

Sub-pathway: 1,4-dihydroxy-2-naphthoate from chorismate
Step 2 of 7: 2-succinyl-5-enolpyruvyl-6-hydroxy-3-cyclohexene-1-carboxylic-acid synthase (EC 2.2.1.9). Genes: menD (GZ77_16215, A0A081N5U4)
  isochorismate + 2-oxoglutarate + H(+) = 5-enolpyruvoyl-6-hydroxy-2-succinyl-cyclohex-3-ene-1-carboxylate + CO2 [RHEA:25593]
Step 6 of 7: 1,4-dihydroxy-2-naphthoyl-CoA synthase (EC 4.1.3.36). Genes: menB (GZ77_02830, A0A081NAU2)
  2-succinylbenzoyl-CoA + H(+) = 1,4-dihydroxy-2-naphthoyl-CoA + H2O [RHEA:26562]
